Biosynthesis of various plant secondary metabolites - Haloprofundus sp. MHR1
KEGG pathway halm00999
Organism: Haloprofundus sp. MHR1 (Prokaryotes > Archaea > Methanobacteriota > Haloprofundus)
Projected from a reference pathway through KEGG orthologs, so not all of it need apply to this organism.
Class: Metabolism > Biosynthesis of other secondary metabolites

Reactions
- L-Methionine => S-Adenosyl-L-methionine. Orthophosphate + Diphosphate + S-Adenosyl-L-methionine <=> ATP + L-Methionine + H2O (R00177, EC 2.5.1.6). Catalysed by S-adenosylmethionine synthetase: FCF25_15190.
- cis-beta-D-Glucosyl-2-hydroxycinnamate => cis-2-Hydroxycinnamate. cis-beta-D-Glucosyl-2-hydroxycinnamate + H2O <=> cis-2-Hydroxycinnamate + D-Glucose (R04998, EC 3.2.1.21). Catalysed by beta-glucosidase: FCF25_05110.
- 3-Dehydroshikimate => 3,5-Dehydroshikimate. 3-Dehydroshikimate + NADP+ <=> 3,5-Dehydroshikimate + NADPH + H+ (R12885, EC 1.1.1.25). Catalysed by shikimate dehydrogenase: FCF25_10930.
